7,8-dihydroneopterin triphosphate biosynthesis in Chryseobacterium pennipullorum

Class: Cofactor biosynthesis. Proteins placed by automatic annotation (unreviewed entries).

Sub-pathway: 7,8-dihydroneopterin triphosphate from GTP
Step 1 of 1: GTP cyclohydrolase I (EC 3.5.4.16). Genes: folE (DRF67_06330, A0A3D9B669)
  GTP + H2O = 7,8-dihydroneopterin 3'-triphosphate + formate + H(+) [RHEA:17473]
